A KEGG organism pathway
Organism: Montipora foliosa (Eukaryotes > Animals > other Eumetazoa > Cnidarians)
The steps and any description are KEGG's general ones. This genome's genes are matched to them by orthology.
Only part of this genome's gene assignments is listed here.

## Interactions and regulation (reference wiring, genes placed by orthology)
- 137968216 [COL1A]/137967931 [COL2A] activates 138012582 [ITGB1].
- 137993398 [LAMC1] group (137993398 [LAMC1], 137992733 [LAMB1], 137974992 [LAMA3_5], 138011421 [LAMB2]) activates 138012582 [ITGB1].
- 137968216 [COL1A]/137967931 [COL2A] activates 138012582 [ITGB1].
- 137993398 [LAMC1] group activates 138012582 [ITGB1].
- 137993398 [LAMC1] group activates 138012582 [ITGB1].
- 137968216 [COL1A]/137967931 [COL2A] activates 138012582 [ITGB1].
- 137968216 [COL1A]/137967931 [COL2A] activates 138012582 [ITGB1].
- 137993398 [LAMC1] group activates 138012582 [ITGB1].
- 137968216 [COL1A]/137967931 [COL2A] activates 138012582 [ITGB1].
- 137968216 [COL1A]/137967931 [COL2A] activates 138012582 [ITGB1].
- 137993398 [LAMC1] group activates 138012582 [ITGB1].
- 137993398 [LAMC1] group activates the complex of 138012800 [ITGA7] + 138012582 [ITGB1].
- 137999860 [HMMR] is linked to Hyaluronic acid via Hyaluronic acid.

## Genes
- 137993398: laminin subunit gamma-1-like [K05635]
- 137992733: laminin, beta 1 [K05636]
- 138012582: integrin beta 1 [K05719]
- 137968216: collagen alpha-2(I) chain-like [K06236]
- 137974992: laminin, alpha 3/5 [K06240]
- 138011421: laminin, beta 2 [K06243]
- 137997321: basement membrane-specific heparan sulfate proteoglycan core protein [K06255]
- 137999860: hyaluronan-mediated motility receptor [K06267]
- 138012475: integrin alpha 4 [K06483]
- 138012800: integrin alpha-6-like [K06583]
- 137967267: integrin alpha 8 [K06584]
- 137967931: collagen type II alpha [K19719]

This pathway is ECM-receptor interaction - Montipora foliosa.
KEGG pathway mfoo04512
Class: Environmental Information Processing > Signaling molecules and interaction
